Pyrimidine biosynthesis in Verminephrobacter eiseniae EF01-2

Genome GCF_000015565.1 (Betaproteobacteria); 10 of 10 orthologous groups present.

- PyrB, Asparta (COG0540; Hte carbamoyltransferase, catalytic subunit): VEIS_RS07375 (WP_011809281.1, 323 aa)
- PyrC, Dihydroorotase (COG0418; EC 3.5.2.3): VEIS_RS05940 (WP_011808996.1, 347 aa)
- AllB, Dihydroorotase (COG0044; EC 3.5.2.3): VEIS_RS03560 (WP_011808521.1, 484 aa), VEIS_RS07370 (WP_011809280.1, 432 aa), VEIS_RS20090 (WP_011811841.1, 483 aa)
- PyrD, Dihydroorotate dehydrogenase (COG0167; EC 1.3.5.2): VEIS_RS09460 (WP_011809694.1, 360 aa), VEIS_RS20100 (WP_011811843.1, 436 aa)
- PyrE, Orotate phosphoribosyltransferase (COG0461; EC 2.4.2.10): VEIS_RS07880 (WP_011809383.1, 232 aa)
- PyrF, Orotidine-5'-phosphate decarboxylase (COG0284; EC 4.1.1.23): VEIS_RS05295 (WP_011808862.1, 274 aa)
- Adk, Adenylate kinase (COG0563; EC 2.7.4.3): VEIS_RS23735 (WP_011812561.1, 218 aa)
- PyrH, Uridylate kinase (COG0528; EC 2.7.4.22): VEIS_RS07010 (WP_011809208.1, 240 aa)
- Ndk, Nucleoside diphosphate kinase (COG0105; EC 2.7.4.6): VEIS_RS00430 (WP_011807896.1, 141 aa)
- PyrG, CTP synthase (UTP-ammonia lyase) (COG0504; EC 6.3.4.2): VEIS_RS12910 (WP_011810395.1, 554 aa)
